Molybdopterin biosynthesis in Pogona vitticeps

Class: Cofactor biosynthesis. Proteins placed by automatic annotation (unreviewed entries).

Member: molybdopterin synthase (EC 2.8.1.12). Genes: LOC110073897 (A0A6J0SS94)
  2 [molybdopterin-synthase sulfur-carrier protein]-C-terminal-Gly-aminoethanethioate + cyclic pyranopterin phosphate + H2O = molybdopterin + 2 [molybdopterin-synthase sulfur-carrier protein]-C-terminal Gly-Gly + 2 H(+) [RHEA:26333]
Member: molybdopterin-synthase adenylyltransferase (EC 2.7.7.80); molybdopterin synthase sulfurtransferase (EC 2.8.1.11). Genes: MOCS3 (A0A6J0SK03)
  [molybdopterin-synthase sulfur-carrier protein]-C-terminal Gly-Gly + ATP + H(+) = [molybdopterin-synthase sulfur-carrier protein]-C-terminal Gly-Gly-AMP + diphosphate [RHEA:43616]
  [molybdopterin-synthase sulfur-carrier protein]-C-terminal Gly-Gly-AMP + S-sulfanyl-L-cysteinyl-[cysteine desulfurase] + AH2 = [molybdopterin-synthase sulfur-carrier protein]-C-terminal-Gly-aminoethanethioate + L-cysteinyl-[cysteine desulfurase] + A + AMP + 2 H(+) [RHEA:48612]
Other members. Genes: LOC110073899 (A0A6J0SSB9)
